Carnitine metabolism in Sedimentitalea arenosa

Class: Amine and polyamine metabolism. Proteins placed by automatic annotation (unreviewed entries).

Member: carnitine 3-dehydrogenase (EC 1.1.1.108). Genes: JF290_02925 (A0A8J7LV21)
  carnitine + NAD(+) = 3-dehydrocarnitine + NADH + H(+) [RHEA:19265]
